Organism: Flavobacterium urumqiense. Proteins placed by automatic annotation (unreviewed entries).

Sub-pathway: malonyl-CoA from acetyl-CoA
Step 1 of 1: biotin carboxylase (EC 6.3.4.14). Genes: SAMN04488130_102361 (A0A1H5UPQ6)
  N(6)-biotinyl-L-lysyl-[protein] + hydrogencarbonate + ATP = N(6)-carboxybiotinyl-L-lysyl-[protein] + ADP + phosphate + H(+) [RHEA:13501]
Step 1 of 1: acetyl-CoA carboxytransferase (EC 2.1.3.15). Genes: accD (SAMN04488130_101100, A0A1H5S1Y0), accA (SAMN04488130_11230, A0A1H5ZW96)
  N(6)-carboxybiotinyl-L-lysyl-[protein] + acetyl-CoA = N(6)-biotinyl-L-lysyl-[protein] + malonyl-CoA [RHEA:54728]

Not placed at a step:
Other members. Genes: SAMN04488130_10684 (A0A1H5XKB1)

Pathway: malonyl-CoA biosynthesis (lipid metabolism) in Flavobacterium urumqiense.
